Ergothioneine biosynthesis in Marinactinospora thermotolerans DSM 45154

Class: Amino-acid biosynthesis. Proteins placed by automatic annotation (unreviewed entries).

Member: glutamate--cysteine ligase (EC 6.3.2.2). Genes: egtA (SAMN02745673_02774, A0A1T4RKW6)
  L-cysteine + L-glutamate + ATP = gamma-L-glutamyl-L-cysteine + ADP + phosphate + H(+) [RHEA:13285]
Member: L-histidine N(alpha)-methyltransferase (EC 2.1.1.44). Genes: egtD (SAMN02745673_02771, A0A1T4RKQ2)
  L-histidine + 3 S-adenosyl-L-methionine = hercynine + 3 S-adenosyl-L-homocysteine + 3 H(+) [RHEA:38471]
Member: gamma-glutamyl hercynylcysteine S-oxide synthase (EC 1.14.99.50). Genes: egtB (SAMN02745673_02773, A0A1T4RKW1)
  gamma-L-glutamyl-L-cysteine + hercynine + O2 = gamma-L-glutamyl-hercynylcysteine S-oxide + H2O [RHEA:42672]
Member: gamma-glutamyl hercynylcysteine S-oxide hydrolase (EC 3.5.1.118). Genes: egtC (SAMN02745673_02772, A0A1T4RKP7)
  gamma-L-glutamyl-hercynylcysteine S-oxide + H2O = S-(hercyn-2-yl)-L-cysteine S-oxide + L-glutamate [RHEA:42684]
Member: hercynylcysteine S-oxide lyase (EC 4.4.1.36). Genes: egtE (SAMN02745673_01437, A0A1T4NGS1)
  S-(hercyn-2-yl)-L-cysteine S-oxide + AH2 + H(+) = ergothioneine + pyruvate + A + NH4(+) [RHEA:42688]
